Gut microbiome atlas model msp_0887: Alanine, aspartate and glutamate metabolism
Organism: unclassified Lachnospiraceae (metagenomic species pangenome msp_0887)
19 reactions.
The model file names no subsystems; reactions are grouped by the subsystem or pathway that their identifiers have in BiGG, VMH, KEGG or MetaCyc, so a group may be only a fragment of its pathway.

reaction | equation | compartment | EC | gene rule | PMID
2-Oxoglutaramate amidohydrolase | H2O + 2-Oxoglutaramate => NH3 + 2-Oxoglutarate | cytosol | 3.5.1.3 | - | -
L-Glutamate:NADP+ oxidoreductase (transaminating) | NADPH + 2-Oxoglutarate + L-Glutamine + H+ => NADP + 2 L-Glutamate | cytosol | 1.4.1.13 | - | -
L-Glutamate:ammonia ligase (ADP-forming) | ATP + NH3 + L-Glutamate => ADP + Phosphate + L-Glutamine + H+ | cytosol | 6.3.1.2 | - | -
L-Glutamine amidohydrolase | H2O + L-Glutamine => NH3 + L-Glutamate | cytosol | 3.5.1.2, 3.5.1.38, 6.3.5.5 | - | -
L-Alanine:2-oxoglutarate aminotransferase | 2-Oxoglutarate + L-Alanine <=> Pyruvate + L-Glutamate | cytosol | 2.6.1.2 | - | -
L-Alanine:glyoxylate aminotransferase | L-Alanine + Glyoxalate <=> Pyruvate + Glycine | cytosol | 2.6.1.44 | - | -
L-Glutamate 1-carboxy-lyase | L-Glutamate + H+ => CO2 + GABA | cytosol | 4.1.1.15, 4.1.1.19 | - | -
4-Aminobutanoate:2-oxoglutarate aminotransferase | 2-Oxoglutarate + GABA <=> L-Glutamate + 4-Oxobutanoate | cytosol | 2.6.1.19 | - | -
L-Aspartate:2-oxoglutarate aminotransferase | 2-Oxoglutarate + L-Aspartate <=> L-Glutamate + Oxaloacetate | cytosol | 2.6.1.1 | - | -
L-aspartate:L-glutamine amido-ligase (AMP-forming) | H2O + ATP + L-Aspartate + L-Glutamine => PPi + AMP + L-Glutamate + L-Asparagine | cytosol | 6.3.5.4 | - | -
L-Asparagine amidohydrolase | H2O + L-Asparagine => NH3 + L-Aspartate | cytosol | 3.5.1.1, 3.5.1.38 | - | -
L-Aspartate:ammonia ligase (AMP-forming) | ATP + NH3 + L-Aspartate => PPi + AMP + L-Asparagine | cytosol | 6.3.1.1 | - | -
L-Aspartate ammonia-lyase | L-Aspartate => NH3 + Fumarate | cytosol | 3.5.1.38, 4.3.1.1 | - | -
L-Aspartate racemase | L-Aspartate <=> D-Aspartate | cytosol | 5.1.1.13 | - | -
L-Citrulline:L-aspartate ligase (AMP-forming) | ATP + L-Aspartate + Citrulline <=> PPi + AMP + L-Argininosuccinate | cytosol | 6.3.4.5 | - | -
N-(L-Argininosuccinate) arginie-lyase | L-Argininosuccinate => L-Arginine + Fumarate | cytosol | 4.3.2.1 | - | -
L-Glutamine:D-fructose-6-phosphate aminotransferase (hexose | L-Glutamine + D-fructose-6-phosphate => L-Glutamate + D-Glucosamine phosphate | cytosol | 2.6.1.16 | - | -
L-Glutamate:NADP+ oxidoreductase (deaminating) | NADPH + NH3 + 2-Oxoglutarate + H+ => H2O + NADP + L-Glutamate | cytosol | 1.4.1.3, 1.4.1.4 | - | -
2-Oxosuccinamate amidohydrolase | H2O + 2-Oxosuccinamate => NH3 + Oxaloacetate | cytosol | 3.5.1.3 | - | -